Organism: Vescimonas fastidiosa MM35, genome GCF_018326305.1 (Clostridia); 1 of 1 orthologous groups of one pathway present.

- Eda, 2-keto-3-deoxy-6-phosphogluconate aldolase (COG0800; EC 4.1.2.14): KI236_RS06395 (WP_212820324.1, 218 aa)
  2-dehydro-3-deoxy-6-phospho-D-gluconate = D-glyceraldehyde 3-phosphate + pyruvate

Pathway or system: Entner-Doudoroff pathway.
